Base excision repair - Bartonella quintana RM-11
KEGG pathway bqr03410
Organism: Bartonella quintana RM-11 (Prokaryotes > Bacteria > Alphaproteobacteria > Bartonella)
Derived from the reference map by orthology, which does not show that the pathway is active here.
Class: Genetic Information Processing > Replication and repair

Genes
  RM11_0071: endonuclease III [K10773; EC 3.2.2.-, 4.2.99.18]
  RM11_0358: A/G-specific adenine glycosylase [K03575; EC 3.2.2.31]
  RM11_0225: formamidopyrimidine-DNA glycosylase [K10563; EC 3.2.2.23, 4.2.99.18]
  RM11_0906: DNA-3-methyladenine glycosylase I [K01246; EC 3.2.2.20]
  RM11_0404: hypothetical protein [K21929; EC 3.2.2.27]
  RM11_0389: DNA polymerase [K21929; EC 3.2.2.27]
  RM11_0789: exodeoxyribonuclease III [K01142; EC 3.1.11.2]
  RM11_1141: exodeoxyribonuclease III [K01142; EC 3.1.11.2]
  RM11_0006: DNA polymerase I [K02335; EC 2.7.7.7]
  RM11_0629: single-stranded-DNA-specific exonuclease [K07462; EC 3.1.-.-]
  RM11_0831: NAD-dependent DNA ligase LigA [K01972; EC 6.5.1.2]
